Organism: Mus musculus (translated from human by orthology)
Evidence: text mining, prediction, high-throughput screens or automatic expansion of pathway diagrams; not curated as such by hand

Text-mined or predicted regulation:
- Signalling regulators without a cited paper, each acts on [this gene product]: Csk, Lck [Reactome]
- Nfatc1 induces transcription of [this gene product] [ExTRI; PMID 23070399, 24711622]
- Irf9 induces transcription of [this gene product] [ExTRI; PMID 23070399]
- Rbpj (Recombining binding protein suppressor of hairless) induces transcription of [this gene product] [ExTRI; PMID 23070399]
- Tbx21 (T-box transcription factor TBX21) induces transcription of [this gene product] [ExTRI; PMID 23070399]
- Transcription factors without a cited paper, each regulates transcription of [this gene product]: Ctcf, Egr1, Fos, Prdm14, Tfap2c [PAZAR, DoRothEA confidence D]; Myc [ENCODE-proximal]
- Phosphorylation at Tyr225 by Lck [Reactome]; Csk [Reactome]
- Phosphorylation at Tyr248 by Lck [Reactome]; Csk [Reactome]

Target: Pdcd1
Identifier: Q02242
Protein name: Programmed cell death protein 1